Valine, leucine and isoleucine biosynthesis - Dactylosporangium aurantiacum
KEGG pathway daur00290
Organism: Dactylosporangium aurantiacum (Prokaryotes > Bacteria > Actinomycetota > Dactylosporangium)
Derived from the reference map by orthology, which does not show that the pathway is active here.
Class: Metabolism > Amino acid metabolism

## Valine/isoleucine biosynthesis, pyruvate => valine / 2-oxobutanoate => isoleucine (module M00019, complete in this genome)
Step 1: Pyruvate => (S)-2-Acetolactate. (S)-2-Acetolactate + CO2 <=> 2 Pyruvate (R00226, EC 2.2.1.6). Catalysed by acetolactate synthase I/II/III large subunit: Daura_07255, Daura_28320; acetolactate synthase I/III small subunit: ilvN (Daura_07260), ilvN (Daura_28315).
Step 2: (S)-2-Acetolactate <=> 3-Hydroxy-3-methyl-2-oxobutanoic acid (R05071, EC 1.1.1.86). Catalysed by ketol-acid reductoisomerase: ilvC (Daura_07265).
Step 3: 3-Hydroxy-3-methyl-2-oxobutanoic acid <=> (R)-2,3-Dihydroxy-3-methylbutanoate. (R)-2,3-Dihydroxy-3-methylbutanoate + NADP+ <=> 3-Hydroxy-3-methyl-2-oxobutanoic acid + NADPH + H+ (R04440, EC 1.1.1.86). Catalysed by ketol-acid reductoisomerase: ilvC.
- Alternative to steps 2-3: (S)-2-Acetolactate => (R)-2,3-Dihydroxy-3-methylbutanoate. (R)-2,3-Dihydroxy-3-methylbutanoate + NADP+ <=> (S)-2-Acetolactate + NADPH + H+ (R04439, EC 1.1.1.86). Catalysed by ketol-acid reductoisomerase: ilvC.
Step 4: (R)-2,3-Dihydroxy-3-methylbutanoate => 3-Methyl-2-oxobutanoic acid. (R)-2,3-Dihydroxy-3-methylbutanoate <=> 3-Methyl-2-oxobutanoic acid + H2O (R04441, EC 4.2.1.9). Catalysed by dihydroxy-acid dehydratase: ilvD (Daura_07250).
Step 5: 3-Methyl-2-oxobutanoic acid => L-Valine. L-Valine + 2-Oxoglutarate <=> 3-Methyl-2-oxobutanoic acid + L-Glutamate (R01214, EC 2.6.1.42). Catalysed by branched-chain amino acid aminotransferase: Daura_07290, Daura_44745, Daura_48950.
Step 6: New starting compound: 2-Oxobutanoate => (S)-2-Aceto-2-hydroxybutanoate. Pyruvate + 2-Oxobutanoate <=> (S)-2-Aceto-2-hydroxybutanoate + CO2 (R08648, EC 2.2.1.6). Catalysed by acetolactate synthase I/II/III large subunit: Daura_07255, Daura_28320; acetolactate synthase I/III small subunit: ilvN.
Step 7: (S)-2-Aceto-2-hydroxybutanoate <=> (R)-3-Hydroxy-3-methyl-2-oxopentanoate (R05069, EC 1.1.1.86). Catalysed by ketol-acid reductoisomerase: ilvC.
Step 8: (R)-3-Hydroxy-3-methyl-2-oxopentanoate <=> (R)-2,3-Dihydroxy-3-methylpentanoate. (R)-2,3-Dihydroxy-3-methylpentanoate + NADP+ <=> (R)-3-Hydroxy-3-methyl-2-oxopentanoate + NADPH + H+ (R05068, EC 1.1.1.86). Catalysed by ketol-acid reductoisomerase: ilvC.
Step 9: (R)-2,3-Dihydroxy-3-methylpentanoate => (S)-3-Methyl-2-oxopentanoic acid. (R)-2,3-Dihydroxy-3-methylpentanoate <=> (S)-3-Methyl-2-oxopentanoic acid + H2O (R05070, EC 4.2.1.9). Catalysed by dihydroxy-acid dehydratase: ilvD.
Step 10: (S)-3-Methyl-2-oxopentanoic acid => L-Isoleucine. L-Isoleucine + 2-Oxoglutarate <=> (S)-3-Methyl-2-oxopentanoic acid + L-Glutamate (R02199, EC 2.6.1.42). Catalysed by branched-chain amino acid aminotransferase: Daura_07290, Daura_44745, Daura_48950.

## Leucine biosynthesis, 2-oxoisovalerate => 2-oxoisocaproate (module M00432, complete in this genome)
Step 1: 3-Methyl-2-oxobutanoic acid + Acetyl-CoA => alpha-Isopropylmalate. alpha-Isopropylmalate + CoA <=> Acetyl-CoA + 3-Methyl-2-oxobutanoic acid + H2O (R01213, EC 2.3.3.13). Catalysed by 2-isopropylmalate synthase: cimA (Daura_07305), leuA (Daura_49235).
Step 2: alpha-Isopropylmalate <=> (2R,3S)-3-Isopropylmalate. alpha-Isopropylmalate <=> 2-Isopropylmaleate + H2O (R03968, EC 4.2.1.33). Catalysed by 3-isopropylmalate/(R)-2-methylmalate dehydratase large subunit: leuC (Daura_07475); 3-isopropylmalate/(R)-2-methylmalate dehydratase small subunit: leuD (Daura_07480). Then: (2R,3S)-3-Isopropylmalate <=> 2-Isopropylmaleate + H2O (R04001, EC 4.2.1.33). Catalysed by 3-isopropylmalate/(R)-2-methylmalate dehydratase large subunit: leuC; 3-isopropylmalate/(R)-2-methylmalate dehydratase small subunit: leuD.
Step 3: (2R,3S)-3-Isopropylmalate => 4-Methyl-2-oxopentanoate. (2R,3S)-3-Isopropylmalate + NAD+ <=> (2S)-2-Isopropyl-3-oxosuccinate + NADH + H+ (R04426, EC 1.1.1.85). Catalysed by 3-isopropylmalate dehydrogenase: Daura_07285. Then: 4-Methyl-2-oxopentanoate + CO2 <=> (2S)-2-Isopropyl-3-oxosuccinate (R01652). Non-enzymatic.

## Isoleucine biosynthesis, pyruvate => 2-oxobutanoate (module M00535, partly present)
Step 1: Pyruvate => (R)-2-Methylmalate. Reaction R07399. No gene is listed for this step.
Step 2: (R)-2-Methylmalate => 2-Methylmaleate. (R)-2-Methylmalate <=> 2-Methylmaleate + H2O (R03896, EC 4.2.1.35). Catalysed by 3-isopropylmalate/(R)-2-methylmalate dehydratase large subunit: leuC; 3-isopropylmalate/(R)-2-methylmalate dehydratase small subunit: leuD.
Step 3: 2-Methylmaleate => D-erythro-3-Methylmalate. 2-Methylmaleate + H2O <=> D-erythro-3-Methylmalate (R03898, EC 4.2.1.35). Catalysed by 3-isopropylmalate/(R)-2-methylmalate dehydratase large subunit: leuC; 3-isopropylmalate/(R)-2-methylmalate dehydratase small subunit: leuD.
Step 4: D-erythro-3-Methylmalate => 2-Oxobutanoate. 2-Oxobutanoate + CO2 + NADH + H+ <=> D-erythro-3-Methylmalate + NAD+ (R00994, EC 1.1.1.85). Catalysed by 3-isopropylmalate dehydrogenase: Daura_07285.

## Further reactions
- L-Threonine => 2-Oxobutanoate. L-Threonine <=> 2-Oxobutanoate + Ammonia (R00996, EC 4.3.1.19). Catalysed by threonine dehydratase: Daura_10550, Daura_37125, Daura_47250, Daura_49935.
- 3-Methyl-2-oxobutanoic acid <=> L-Valine. L-Valine + Pyruvate <=> 3-Methyl-2-oxobutanoic acid + L-Alanine (R01215, EC 2.6.1.66). Catalysed by alanine-synthesizing transaminase: Daura_37075.
- 3-Methyl-2-oxobutanoic acid => L-Valine. L-Valine + H2O + NAD+ <=> 3-Methyl-2-oxobutanoic acid + Ammonia + NADH + H+ (R01434, EC 1.4.1.9). Catalysed by leucine dehydrogenase: Daura_32965.
- (S)-3-Methyl-2-oxopentanoic acid => L-Isoleucine. L-Isoleucine + NAD+ + H2O <=> (S)-3-Methyl-2-oxopentanoic acid + Ammonia + NADH + H+ (R02196, EC 1.4.1.9). Catalysed by leucine dehydrogenase: Daura_32965.
- L-Leucine <=> 4-Methyl-2-oxopentanoate. L-Leucine + H2O + NAD+ <=> 4-Methyl-2-oxopentanoate + Ammonia + NADH + H+ (R01088, EC 1.4.1.9). Catalysed by leucine dehydrogenase: Daura_32965.
- L-Leucine <=> 4-Methyl-2-oxopentanoate. L-Leucine + 2-Oxoglutarate <=> 4-Methyl-2-oxopentanoate + L-Glutamate (R01090, EC 2.6.1.42). Catalysed by branched-chain amino acid aminotransferase: Daura_07290, Daura_44745, Daura_48950.

## Modules complete in this genome
- Valine/isoleucine biosynthesis, pyruvate => valine / 2-oxobutanoate => isoleucine (M00019)
- Isoleucine biosynthesis, threonine => 2-oxobutanoate => isoleucine (M00570)
- Leucine biosynthesis, 2-oxoisovalerate => 2-oxoisocaproate (M00432)
